L-tryptophan biosynthesis in Enterocloster bolteae 90A9

Class: Amino-acid biosynthesis. Proteins placed by automatic annotation (unreviewed entries).

Sub-pathway: L-tryptophan from chorismate
Step 2 of 5: anthranilate phosphoribosyltransferase (EC 2.4.2.18). Genes: trpD (HMPREF1085_04519, R0A596)
  N-(5-phospho-beta-D-ribosyl)anthranilate + diphosphate = 5-phospho-alpha-D-ribose 1-diphosphate + anthranilate [RHEA:11768]
Step 3 of 5: phosphoribosylanthranilate isomerase (EC 5.3.1.24). Genes: trpF (HMPREF1085_04521, R0BSV8)
  N-(5-phospho-beta-D-ribosyl)anthranilate = 1-(2-carboxyphenylamino)-1-deoxy-D-ribulose 5-phosphate [RHEA:21540]
Step 4 of 5: indole-3-glycerol-phosphate synthase (EC 4.1.1.48). Genes: trpC (HMPREF1085_04520, R0A5I2)
  1-(2-carboxyphenylamino)-1-deoxy-D-ribulose 5-phosphate + H(+) = (1S,2R)-1-C-(indol-3-yl)glycerol 3-phosphate + CO2 + H2O [RHEA:23476]
Step 5 of 5: tryptophan synthase (EC 4.2.1.20). Genes: trpB (HMPREF1085_04522, R0BF56), trpA (HMPREF1085_04523, R0BR41), trpB (HMPREF1085_04084, R0BUI3)
  (1S,2R)-1-C-(indol-3-yl)glycerol 3-phosphate + L-serine = D-glyceraldehyde 3-phosphate + L-tryptophan + H2O [RHEA:10532]
